Fructose and mannose metabolism in Sutterellaceae bacterium 4NBBH2 (metagenomic species pangenome msp_0239)
Subsystem of Gut microbiome atlas model msp_0239, a genome-scale metabolic model of Sutterellaceae bacterium 4NBBH2 (metagenomic species pangenome msp_0239). It holds 5 reactions.
The model file names no subsystems; reactions are grouped by the subsystem or pathway that their identifiers have in BiGG, VMH, KEGG or MetaCyc, so a group may be only a fragment of its pathway.

1. D-Mannose 6-phosphate 1,6-phosphomutase (rxn01329), EC 5.4.2.8
   D-mannose-6-phosphate <=> D-Mannose1-phosphate  (cytosol)

2. GTP:alpha-D-mannose-1-phosphate guanylyltransferase (rxn00641), EC 2.7.7.13
   GTP + D-Mannose1-phosphate <=> PPi + GDP-mannose  (cytosol)

3. GDPmannose 4,6-hydro-lyase (rxn00642), EC 4.2.1.47
   GDP-mannose => H2O + GDP-4-dehydro-D-rhamnose  (cytosol)

4. L-Fuculose-1-phosphate lactaldehyde-lyase (rxn01620), EC 4.1.2.17
   L-Fuculose1-phosphate <=> Glycerone-phosphate + L-Lactaldehyde  (cytosol)

5. D-Fructose 1-phosphate D-glyceraldehyde-3-phosphate-lyase (rxn01870), EC 4.1.2.13
   D-fructose-1-phosphate => Glycerone-phosphate + D-Glyceraldehyde  (cytosol)